Organism: Mesorhizobium plurifarium. Proteins placed by automatic annotation (unreviewed entries).

Sub-pathway: dimethylallyl diphosphate from (2E)-4-hydroxy-3-methylbutenyl diphosphate
Step 1 of 1: 4-hydroxy-3-methylbut-2-enyl diphosphate reductase (EC 1.17.7.4). Genes: ispH (MPL3356_90068, A0A090G9M8)
  isopentenyl diphosphate + 2 oxidized [2Fe-2S]-[ferredoxin] + H2O = (2E)-4-hydroxy-3-methylbut-2-enyl diphosphate + 2 reduced [2Fe-2S]-[ferredoxin] + 2 H(+) [RHEA:24488]
  dimethylallyl diphosphate + 2 oxidized [2Fe-2S]-[ferredoxin] + H2O = (2E)-4-hydroxy-3-methylbut-2-enyl diphosphate + 2 reduced [2Fe-2S]-[ferredoxin] + 2 H(+) [RHEA:24825]

Pathway: dimethylallyl diphosphate biosynthesis (isoprenoid biosynthesis) in Mesorhizobium plurifarium.
